Pantoea dispersa ESL4
=====================

Carbohydrate-active enzymes of this genome, by CAZy family (locus or protein name [GenBank protein]).
Taxonomy ID: 59814
Lineage: cellular organisms; Bacteria; Pseudomonadati; Pseudomonadota; Gammaproteobacteria; Enterobacterales; Erwiniaceae; Pantoea
Glycoside Hydrolases (GH) in 42 proteins; GlycosylTransferases (GT) in 58 proteins; Carbohydrate Esterases (CE) in 3 proteins; Carbohydrate-Binding Modules (CBM) in 10 proteins

GH1 (4): OH655_11465 [UYV56104.1]; OH655_14505 [UYV56658.1]; OH655_03740 [UYV58195.1]; OH655_20040 [UYV59909.1]
GH2 (1): OH655_14460 [UYV56651.1]
GH3 (2): OH655_12660 (BglX) [UYV56324.1]; OH655_11170 (NagZ) [UYV56049.1]
GH4 (1): OH655_15820 [UYV56898.1]
GH8 (1): OH655_18235 [UYV57341.1]
GH9 (1): OH655_04220 [UYV58286.1]
GH13 (3): OH655_19770 (TreY) [UYV59857.1]; OH655_01110 [UYV57712.1]; OH655_00660 (TreC) [UYV57624.1]
GH15 (2): OH655_12695 [UYV56331.1]; OH655_19905 [UYV59884.1]
GH20 (1): OH655_16400 [UYV57006.1]
GH23 (4): OH655_03330 (SltY) [UYV59256.1]; OH655_10980 (EmtA) [UYV56014.1]; OH655_04810 (MltF) [UYV58380.1]; OH655_03475 (MltC) [UYV58143.1]
GH23+CBM50+CBM50 (1): OH655_14880 (MltD) [UYV56723.1]
GH24 (1): OH655_14670 [UYV56685.1]
GH31 (1): OH655_07850 [UYV58946.1]
GH32 (1): OH655_20445 [UYV59985.1]
GH33 (1): OH655_16960 [UYV57111.1]
GH37 (2): OH655_15725 (TreF) [UYV59389.1]; OH655_10955 (TreA) [UYV56009.1]
GH43 (1): OH655_15345 [UYV56806.1]
GH73 (2): OH655_03215 (VgrG) [UYV58096.1]; OH655_11290 (FlgJ) [UYV56072.1]
GH77 (2): OH655_01090 (MalQ) [UYV57708.1]; OH655_20555 (MalQ) [UYV60006.1]
GH102 (1): OH655_03985 (MltA) [UYV58240.1]
GH103 (1): OH655_04245 (MltB) [UYV58290.1]
GH186 (2): OH655_11450 [UYV59343.1]; OH655_06245 [UYV58649.1]
GHnc (2): OH655_15915 [UYV56913.1]; OH655_11215 (MltG) [UYV56058.1]
GT1 (1): OH655_21940 [UYV59665.1]
GT2 (15): OH655_16940 [UYV57107.1]; OH655_11520 [UYV56114.1]; OH655_11890 [UYV56178.1]; OH655_18555 (fragment) [UYV59412.1]; OH655_18575 [UYV57400.1]; OH655_14620 [UYV56678.1]; OH655_18220 (BcsA) [UYV57338.1]; OH655_00675 [UYV57627.1]; OH655_06795 [UYV58752.1]; OH655_18255 (BcsA) [UYV57345.1]; OH655_11445 (MdoH) [UYV56101.1]; OH655_04785 [UYV58376.1]; OH655_14610 [UYV56676.1]; OH655_06800 [UYV58753.1]; OH655_20735 (ArnC) [UYV59437.1]
GT2+GT2 (1): OH655_07700 [UYV58920.1]
GT4 (7): OH655_18545 [UYV59411.1]; OH655_06805 [UYV58754.1]; OH655_06890 [UYV58770.1]; OH655_06820 [UYV58757.1]; OH655_18505 [UYV57388.1]; OH655_18565 [UYV57398.1]; OH655_06895 [UYV59285.1]
GT4+GT2+GT4 (1): OH655_06875 [UYV58767.1]
GT5 (1): OH655_17530 (GlgA) [UYV57220.1]
GT8 (2): OH655_07065 [UYV58802.1]; OH655_16950 [UYV57109.1]
GT9 (4): OH655_18535 (RfaC) [UYV57394.1]; OH655_00325 [UYV57564.1]; OH655_18560 (RfaQ) [UYV57397.1]; OH655_18530 (RfaF) [UYV57393.1]
GT19 (1): OH655_15020 (LpxB) [UYV56745.1]
GT20 (2): OH655_21420 [UYV59563.1]; OH655_10680 (OtsA) [UYV55964.1]
GT25 (1): OH655_07330 [UYV58851.1]
GT26 (1): OH655_18070 (RffM) [UYV57309.1]
GT28 (1): OH655_15450 (MurG) [UYV56827.1]
GT30 (1): OH655_18570 (WaaA) [UYV57399.1]
GT35 (3): OH655_01085 (MalP) [UYV57707.1]; OH655_20550 (MalP) [UYV60005.1]; OH655_17525 (GlgP) [UYV57219.1]
GT51 (4): OH655_16755 (MtgA) [UYV57073.1]; OH655_01170 (MrcA) [UYV57724.1]; OH655_04915 (PbpC) [UYV59272.1]; OH655_15170 (MrcB) [UYV56775.1]
GT56 (1): OH655_18080 [UYV57311.1]
GT81 (1): OH655_07470 [UYV58876.1]
GT83 (1): OH655_20720 (ArnT) [UYV60041.1]
GT101 (1): OH655_09165 [UYV59184.1]
GT119 (2): OH655_13305 (MrdB) [UYV59363.1]; OH655_15455 (FtsW) [UYV56828.1]
GT120 (1): OH655_18075 (WzyE) [UYV57310.1]
GT121 (2): OH655_16945 [UYV57108.1]; OH655_18635 [UYV57412.1]
GT122 (1): OH655_00190 [UYV57540.1]
GTnc (1): OH655_00680 [UYV57628.1]
CE4 (1): OH655_14835 (PuuE) [UYV56715.1]
CE9 (1): OH655_13160 (NagA) [UYV59362.1]
CE11 (1): OH655_15420 (LpxC) [UYV56821.1]
CBM48+GH13 (4): OH655_19765 (GlgX) [UYV59856.1]; OH655_17545 (GlgB) [UYV57223.1]; OH655_19775 (TreZ) [UYV59858.1]; OH655_17540 (GlgX) [UYV57222.1]
CBM50 (3): OH655_08235 (MepM) [UYV59018.1]; OH655_04230 (NlpD) [UYV58288.1]; OH655_14230 (LysM) [UYV56606.1]
CBM50+CBM50 (2): OH655_01915 (AmiB) [UYV57858.1]; OH655_05710 [UYV58546.1]